Organism: Trinickia soli. Proteins placed by automatic annotation (unreviewed entries).

Member: alpha,alpha-trehalose-phosphate synthase (UDP-forming) (EC 2.4.1.15). Genes: otsA (C0Z19_20480, A0A2N7VT09), otsA (C0Z19_18690, A0A2N7VWE9), otsA (C0Z19_16390, A0A2N7W0K9), otsA (C0Z19_03355, A0A2N7WEC2)
  D-glucose 6-phosphate + UDP-alpha-D-glucose = alpha,alpha-trehalose 6-phosphate + UDP + H(+) [RHEA:18889]
Member: trehalose-phosphatase (EC 3.1.3.12). Genes: otsB (C0Z19_20485, A0A2N7VT08)
  alpha,alpha-trehalose 6-phosphate + H2O = alpha,alpha-trehalose + phosphate [RHEA:23420]
Other members. Genes: treZ (C0Z19_25790, A0A2N7VGY3)

Pathway: trehalose biosynthesis (glycan biosynthesis) in Trinickia soli.
